Gluconeogenesis in Gluconacetobacter tumulicola

Class: Carbohydrate biosynthesis. Proteins placed by automatic annotation (unreviewed entries).

Member: pyruvate, water dikinase (EC 2.7.9.2). Genes: ppsA (HLH29_13865, A0A7W4P7B8)
  pyruvate + ATP + H2O = phosphoenolpyruvate + AMP + phosphate + 2 H(+) [RHEA:11364]
Member: triose-phosphate isomerase (EC 5.3.1.1). Genes: tpiA (HLH29_02845, A0A7W4JBB2)
  D-glyceraldehyde 3-phosphate = dihydroxyacetone phosphate [RHEA:18585]
Member: phosphoenolpyruvate carboxykinase (ATP) (EC 4.1.1.49). Genes: pckA (HLH29_12445, A0A7W4JEV0)
  oxaloacetate + ATP = phosphoenolpyruvate + ADP + CO2 [RHEA:18617]
